Organism: Utricularia gibba
Source: MapMan bin assignment (PLAZA 5.0)

Structure (37):
unitig_32.g11808, unitig_744.g24488, unitig_747.g21678, unitig_32.g10927, unitig_8.g3891, unitig_85.g27354, unitig_0.g2617, unitig_736.g22322, unitig_21.g20260, unitig_26.g9971, unitig_26.g10159, unitig_37.g12325, unitig_749.g13738, unitig_22.g5463, unitig_899.g15060, unitig_46.g18041, unitig_744.g24498, unitig_62.g23314, unitig_899.g14901, unitig_736.g22431, unitig_749.g14170, unitig_26.g10106, unitig_749.g14255, unitig_0.g143, unitig_8.g4949,
unitig_747.g22016, unitig_52.g17361, unitig_749.g13614, unitig_61.g26372, unitig_749.g13974, unitig_62.g23299, unitig_21.g20286, unitig_0.g1545, unitig_37.g12227, unitig_748.g8524, unitig_27.g25040, unitig_32.g11609

Histone chaperone activities (22):
unitig_0.g1481, unitig_0.g2308, unitig_0.g2566, unitig_0.g39, unitig_0.g779, unitig_0.g901, unitig_21.g20261, unitig_26.g9642, unitig_32.g11018, unitig_52.g17102, unitig_52.g17416, unitig_52.g17434, unitig_61.g26062, unitig_62.g23641, unitig_699.g19588, unitig_744.g24497, unitig_744.g24563, unitig_747.g21949, unitig_748.g8023, unitig_749.g13497, unitig_899.g14701, unitig_899.g15507

Post-translational histone modification (155):
unitig_0.g1371 unitig_0.g154 unitig_0.g1580 unitig_0.g194 unitig_0.g1964 unitig_0.g2338 unitig_0.g2431 unitig_0.g2458 unitig_0.g2571 unitig_0.g3 unitig_0.g4 unitig_0.g486 unitig_0.g56 unitig_0.g576 unitig_0.g720 unitig_0.g939 unitig_0.g963 unitig_21.g20174 unitig_21.g20189 unitig_21.g20510 unitig_22.g5116 unitig_22.g5465 unitig_22.g6012 unitig_22.g6289 unitig_22.g6485
unitig_22.g6706 unitig_22.g6747 unitig_22.g6760 unitig_22.g6768 unitig_26.g10031 unitig_26.g10130 unitig_26.g10143 unitig_26.g10223 unitig_26.g8837 unitig_26.g9357 unitig_26.g9497 unitig_26.g9551 unitig_26.g9564 unitig_26.g9594 unitig_26.g9658 unitig_26.g9659 unitig_26.g9676 unitig_26.g9789 unitig_26.g9828 unitig_27.g24741 unitig_27.g24997 unitig_27.g25027 unitig_32.g10981 unitig_32.g11602 unitig_32.g11756
unitig_37.g12286 unitig_37.g12444 unitig_37.g12607 unitig_37.g12717 unitig_37.g12745 unitig_37.g12798 unitig_37.g12886 unitig_37.g13053 unitig_46.g17972 unitig_46.g17973 unitig_46.g18239 unitig_46.g18452 unitig_46.g18495 unitig_46.g18729 unitig_46.g18838 unitig_52.g17434 unitig_52.g17605 unitig_52.g17615 unitig_52.g17669 unitig_52.g17694 unitig_578.g15898 unitig_578.g15938 unitig_578.g16077 unitig_578.g16376 unitig_578.g16592
unitig_578.g16614 unitig_60.g25496 unitig_60.g25644 unitig_60.g25645 unitig_60.g25653 unitig_60.g25703 unitig_60.g25704 unitig_60.g25730 unitig_60.g25828 unitig_60.g25862 unitig_62.g23240 unitig_62.g23850 unitig_699.g19069 unitig_699.g19313 unitig_699.g19624 unitig_699.g19834 unitig_699.g19867 unitig_736.g22253 unitig_736.g22339 unitig_736.g22474 unitig_736.g22645 unitig_736.g22785 unitig_736.g22928 unitig_744.g24339 unitig_744.g24345
unitig_746.g26577 unitig_746.g26649 unitig_746.g26679 unitig_746.g26866 unitig_747.g21182 unitig_747.g21188 unitig_747.g21281 unitig_747.g21638 unitig_747.g21674 unitig_747.g21965 unitig_747.g21999 unitig_748.g7265 unitig_748.g7341 unitig_748.g7351 unitig_748.g7426 unitig_748.g7524 unitig_748.g8006 unitig_748.g8256 unitig_748.g8680 unitig_748.g8732 unitig_749.g13485 unitig_749.g13508 unitig_749.g13682 unitig_749.g13741 unitig_749.g13842
unitig_749.g14226 unitig_750.g28430 unitig_8.g2942 unitig_8.g3288 unitig_8.g3328 unitig_8.g3360 unitig_8.g3367 unitig_8.g3565 unitig_8.g3608 unitig_8.g4452 unitig_8.g4614 unitig_8.g4723 unitig_8.g4735 unitig_8.g4780 unitig_8.g4920 unitig_85.g27208 unitig_85.g27263 unitig_85.g27280 unitig_85.g27309 unitig_88.g27688 unitig_88.g27815 unitig_899.g14642 unitig_899.g14678 unitig_899.g14767 unitig_899.g14950
unitig_899.g15136 unitig_899.g15628 unitig_90.g27506 unitig_92.g28231 unitig_92.g28257

Nucleosome remodeling (80):
unitig_0.g12, unitig_0.g1674, unitig_0.g2411, unitig_0.g2789, unitig_0.g283, unitig_0.g373, unitig_0.g39, unitig_0.g787, unitig_0.g82, unitig_21.g20223, unitig_21.g20317, unitig_22.g5306, unitig_22.g5347, unitig_22.g6738, unitig_26.g10339, unitig_26.g8917, unitig_26.g9068, unitig_26.g9285, unitig_26.g9608, unitig_26.g9786, unitig_26.g9875, unitig_27.g24806, unitig_27.g24975, unitig_32.g10675, unitig_32.g11162,
unitig_32.g11669, unitig_32.g11765, unitig_37.g12221, unitig_37.g12706, unitig_37.g12875, unitig_46.g18219, unitig_46.g18236, unitig_46.g18342, unitig_52.g17297, unitig_52.g17376, unitig_52.g17605, unitig_52.g17642, unitig_578.g15959, unitig_578.g16240, unitig_60.g25602, unitig_60.g25828, unitig_61.g26206, unitig_62.g23165, unitig_62.g23259, unitig_62.g23287, unitig_62.g23381, unitig_699.g19014, unitig_699.g19140, unitig_699.g19181, unitig_736.g22474,
unitig_736.g22928, unitig_744.g24085, unitig_744.g24246, unitig_744.g24473, unitig_744.g24515, unitig_747.g21800, unitig_747.g21999, unitig_748.g7364, unitig_748.g8075, unitig_748.g8686, unitig_748.g8693, unitig_749.g13482, unitig_749.g13590, unitig_749.g13820, unitig_749.g14036, unitig_749.g14037, unitig_8.g3348, unitig_8.g3756, unitig_8.g3794, unitig_8.g4598, unitig_85.g27184, unitig_85.g27329, unitig_85.g27333, unitig_899.g14489, unitig_899.g14680,
unitig_899.g15089, unitig_92.g28134, unitig_92.g28135, unitig_92.g28227, unitig_93.g30711

DNA methylation (47):
unitig_0.g1194, unitig_0.g1253, unitig_0.g1559, unitig_0.g2134, unitig_0.g2570, unitig_0.g2799, unitig_21.g20063, unitig_21.g20145, unitig_21.g20294, unitig_21.g20336, unitig_21.g20795, unitig_22.g6822, unitig_26.g9010, unitig_26.g9288, unitig_27.g25399, unitig_37.g12123, unitig_37.g12317, unitig_37.g12333, unitig_37.g12365, unitig_37.g12774, unitig_46.g18563, unitig_46.g18735, unitig_52.g17079, unitig_52.g17485, unitig_578.g16181,
unitig_6.g29271, unitig_60.g25562, unitig_60.g25741, unitig_60.g25864, unitig_61.g26355, unitig_62.g23631, unitig_736.g22804, unitig_744.g24612, unitig_747.g21243, unitig_747.g21432, unitig_747.g21743, unitig_747.g21871, unitig_748.g8674, unitig_750.g28470, unitig_8.g3659, unitig_8.g4679, unitig_85.g27335, unitig_899.g14628, unitig_899.g15024, unitig_899.g15185, unitig_899.g15553, unitig_899.g15571

Organelle machinery (6):
unitig_21.g20872, unitig_26.g8845, unitig_699.g19872, unitig_744.g24220, unitig_744.g24293, unitig_899.g14485

MapMan bin: Chromatin organisation
Identifier: 12
Child terms with annotated genes: Chromatin organisation > chromatin structure (37); Chromatin organisation > histone chaperone activities (22); Chromatin organisation > post-translational histone modification (155); Chromatin organisation > nucleosome remodeling (80); Chromatin organisation > DNA methylation (47); Chromatin organisation > organelle machinery (6)
